Pentose phosphate pathway in Leptotrichia buccalis C-1013-b DSM 1135

Genome GCF_000023905.1 (Fusobacteriota); 4 of 8 orthologous groups present.

- Pgl, 6-phosphogluconolactonase (COG0363; EC 3.1.1.31): LEBU_RS10645 (WP_015770327.1, 277 aa)
  6-phospho-D-glucono-1,5-lactone + H2O = 6-phospho-D-gluconate + H(+)
- Rpe, Ribulose-5-phosphate 3-epimerase (COG0036; EC 5.1.3.1): LEBU_RS10925 (WP_015770379.1, 212 aa)
  D-ribulose 5-phosphate = D-xylulose 5-phosphate
- RpiB, Ribose 5-phosphate isomerase B (COG0698; EC 5.3.1.6): LEBU_RS02965 (WP_012806675.1, 140 aa), LEBU_RS02970 (WP_012806676.1, 171 aa), LEBU_RS05720 (WP_015769393.1, 154 aa), LEBU_RS06415 (WP_015769527.1, 142 aa)
  aldehydo-D-ribose 5-phosphate = D-ribulose 5-phosphate
- TalB, Transaldolase (COG0176; EC 2.2.1.2): LEBU_RS09665 (WP_015770151.1, 241 aa)
  D-sedoheptulose 7-phosphate + D-glyceraldehyde 3-phosphate = D-erythrose 4-phosphate + beta-D-fructose 6-phosphate
Not found in this genome: Zwf (COG0364), Gnd (COG0362), RpiA (COG0120), TktA (COG0021)
